Organism: Brassica rapa FPsc
Source: Brapa_FPscCyc table of 20180702 (computationally predicted pathway/genome database)

Steps:
1. (3S)-2,3-epoxy-2,3-dihydrosqualene => baruol (EC 5.4.99.57)
   enzyme: baruol synthase, encoded by Brara.E02187

Genes (1): Brara.E02187

The pathway described above is: baruol biosynthesis

Identifier: PWY-6008
Pathway class: Triterpenoid Biosynthesis
Linked pathways: (3S)-2,3-epoxy-2,3-dihydrosqualene -> epoxysqualene biosynthesis
Evidence in the reference record: experimental
References: PMID 17705488

Summary (from the reference record of this pathway):
Triterpene compounds are plant secondary metabolites that are often involved in plant defense and may also have beneficial effects when ingested by humans. They arise from numerous different cyclizations of 2,3-oxidosqualene catalyzed by various oxidosqualene cyclases (OSCs) [PMID 16581287, 17446857, 10536024]. Attempts to determine the functional specificity of members of the OSC family of enzymes in Arabidopsis led to the discovery that BARS1 produces baruol, when expressed in yeast or examined in vitro [PMID 17705488]. This compound has not yet been isolated from Arabidopsis, but it has been found in a specimen of the Maytenus blepharodes Lundell tree, collected in Panama. The identification of baruol in Arabidopsis should help to confirm the presence of this biosynthetic pathway and further characterization of BARS1 should clarify its biological importance. This enzyme also produces 22 minor triterpenes with quite different structures when it is analyzed in a heterologous system [PMID 17705488]. So, further work will also help to elucidate whether these products are generated in Arabidopsis and, if so, what role they play in plant survival.
